1-deoxy-D-xylulose 5-phosphate biosynthesis in Flavobacterium beibuense

Class: Metabolic intermediate biosynthesis. Proteins placed by automatic annotation (unreviewed entries).

Sub-pathway: 1-deoxy-D-xylulose 5-phosphate from D-glyceraldehyde 3-phosphate and pyruvate
Step 1 of 1: 1-deoxy-D-xylulose-5-phosphate synthase (EC 2.2.1.7). Genes: dxs (NU09_3071, A0A444W6M6)
  D-glyceraldehyde 3-phosphate + pyruvate + H(+) = 1-deoxy-D-xylulose 5-phosphate + CO2 [RHEA:12605]
